L-lysine degradation via saccharopine pathway in Iodobacter ciconiae

Class: Amino-acid degradation. Proteins placed by automatic annotation (unreviewed entries).

Sub-pathway: glutaryl-CoA from L-lysine
Step 6 of 6: dihydrolipoyllysine-residue succinyltransferase (EC 2.3.1.61). Genes: odhB (EJO50_03455, A0A3S8ZQ82)
  N(6)-[(R)-dihydrolipoyl]-L-lysyl-[protein] + succinyl-CoA = N(6)-[(R)-S(8)-succinyldihydrolipoyl]-L-lysyl-[protein] + CoA [RHEA:15213]
